MapMan bin: Coenzyme metabolism > molybdenum cofactor biosynthesis > precursor Z biosynthesis > accessory protein (CNX3)
Species: Digitaria exilis
Database: MapMan bin assignment (PLAZA 5.0)
Identifier: 7.1.1.2
Parent bin: Coenzyme metabolism > molybdenum cofactor biosynthesis > precursor Z biosynthesis

Genes assigned to this bin (2):
- Dexi7A01G0008860
- Dexi7B01G0009770
